One subsystem of Gut microbiome atlas model msp_0594, a genome-scale metabolic model of Phascolarctobacterium sp. CAG:266 (metagenomic species pangenome msp_0594): 5 reactions.
The model file names no subsystems; reactions are grouped by the subsystem or pathway that their identifiers have in BiGG, VMH, KEGG or MetaCyc, so a group may be only a fragment of its pathway.

1. 2,5-dioxopentanoate:NADP+ 5-oxidoreductase, EC 1.2.1.26
   H2O + NADP + 2,5-Dioxopentanoate → NADPH + 2-Oxoglutarate + 2 H+  (cytosol)

2. UTP:alpha-D-glucose-1-phosphate uridylyltransferase, EC 2.7.7.9
   UTP + Glucose-1-phosphate ⇌ PPi + UDP-glucose  (cytosol)

3. UDPglucose:NAD+ oxidoreductase, EC 1.1.1.22
   H2O + 2 NAD + UDP-glucose → 2 NADH + 3 H+ + UDPglucuronate  (cytosol)

4. ATP:D-xylulose 5-phosphotransferase, EC 2.7.1.17
   ATP + D-Lyxulose → ADP + D-Xylulose5-phosphate  (cytosol)

5. beta-D-Glucuronoside glucuronosohydrolase, EC 3.2.1.31
   H2O + Glucuronide → Alcohol + Glucuronate  (cytosol)

Subsystem: Pentose and glucuronate interconversions